A KEGG organism pathway
Organism: Brevibacillus aydinogluensis (Prokaryotes > Bacteria > Bacilli > Brevibacillus)
Projected from a reference pathway through KEGG orthologs, so not all of it need apply to this organism.
Only part of this genome's gene assignments is listed here.

[Reactions]
- 1D-myo-Inositol 3-phosphate => myo-Inositol. 1D-myo-Inositol 3-phosphate + H2O <=> myo-Inositol + Orthophosphate (R01187, EC 3.1.3.25). Catalysed by myo-inositol-1(or 4)-monophosphatase: BSPP4475_04700, BSPP4475_04900.
- Inositol 1-phosphate => myo-Inositol. Inositol 1-phosphate + H2O <=> myo-Inositol + Orthophosphate (R01185, EC 3.1.3.25). Catalysed by myo-inositol-1(or 4)-monophosphatase: BSPP4475_04700, BSPP4475_04900.
- myo-Inositol <=> 2,4,6/3,5-Pentahydroxycyclohexanone. myo-Inositol + NAD+ <=> 2,4,6/3,5-Pentahydroxycyclohexanone + NADH + H+ (R01183, EC 1.1.1.18). Catalysed by myo-inositol 2-dehydrogenase / D-chiro-inositol 1-dehydrogenase: BSPP4475_06070.
- 2,4,6/3,5-Pentahydroxycyclohexanone <=> 3D-3,5/4-Trihydroxycyclohexane-1,2-dione. 2,4,6/3,5-Pentahydroxycyclohexanone <=> 3D-3,5/4-Trihydroxycyclohexane-1,2-dione + H2O (R02782, EC 4.2.1.44). Catalysed by inosose dehydratase: iolE (BSPP4475_06105).
- 3D-3,5/4-Trihydroxycyclohexane-1,2-dione => 5-Deoxy-D-glucuronate. 3D-3,5/4-Trihydroxycyclohexane-1,2-dione + H2O <=> 5-Deoxy-D-glucuronate (R08603, EC 3.7.1.22). Catalysed by 3D-(3,5/4)-trihydroxycyclohexane-1,2-dione acylhydrolase (decyclizing): iolD (BSPP4475_06100).
- 5-Deoxy-D-glucuronate <=> 2-Deoxy-5-keto-D-gluconic acid (R08503, EC 5.3.1.30). Catalysed by 5-deoxy-glucuronate isomerase: iolB (BSPP4475_06110).
- 2-Deoxy-5-keto-D-gluconic acid => 2-Deoxy-5-keto-D-gluconic acid 6-phosphate. 2-Deoxy-5-keto-D-gluconic acid + ATP <=> 2-Deoxy-5-keto-D-gluconic acid 6-phosphate + ADP (R05661, EC 2.7.1.92). Catalysed by 5-dehydro-2-deoxygluconokinase: BSPP4475_06115.
- 3-Oxopropanoate => Acetyl-CoA. 3-Oxopropanoate + CoA + NAD+ <=> Acetyl-CoA + CO2 + NADH + H+ (R00705, EC 1.2.1.18, 1.2.1.27). Catalysed by malonate-semialdehyde dehydrogenase (acetylating) / methylmalonate-semialdehyde dehydrogenase: mmsA (BSPP4475_09760).
- 3-Oxopropanoate => Acetyl-CoA. 3-Oxopropanoate + CoA + NADP+ <=> Acetyl-CoA + CO2 + NADPH + H+ (R00706, EC 1.2.1.18). Catalysed by malonate-semialdehyde dehydrogenase (acetylating) / methylmalonate-semialdehyde dehydrogenase: mmsA.
- Glycerone phosphate => D-Glyceraldehyde 3-phosphate. D-Glyceraldehyde 3-phosphate <=> Glycerone phosphate (R01015, EC 5.3.1.1). Catalysed by triosephosphate isomerase (TIM): tpiA (BSPP4475_02585).
- myo-Inositol 4-phosphate => myo-Inositol. myo-Inositol 4-phosphate + H2O <=> myo-Inositol + Orthophosphate (R01186, EC 3.1.3.25). Catalysed by myo-inositol-1(or 4)-monophosphatase: BSPP4475_04700, BSPP4475_04900.
- 1D-chiro-Inositol <=> 1-Keto-D-chiro-inositol. 1D-chiro-Inositol + NAD+ <=> 1-Keto-D-chiro-inositol + NADH + H+ (R09951, EC 1.1.1.369). Catalysed by myo-inositol 2-dehydrogenase / D-chiro-inositol 1-dehydrogenase: BSPP4475_06070.
- scyllo-Inositol <=> 2,4,6/3,5-Pentahydroxycyclohexanone. scyllo-Inositol + NAD+ <=> 2,4,6/3,5-Pentahydroxycyclohexanone + NADH + H+ (R09953, EC 1.1.1.370). Catalysed by scyllo-inositol 2-dehydrogenase (NAD+): BSPP4475_06075.

The pathway described above: Inositol phosphate metabolism - Brevibacillus aydinogluensis
KEGG pathway bayd00562
Class: Metabolism > Carbohydrate metabolism
